Organism: Prauserella flavalba. Proteins placed by automatic annotation (unreviewed entries).

Sub-pathway: sulfite from sulfate
Step 1 of 3: sulfate adenylyltransferase (EC 2.7.7.4); adenylyl-sulfate kinase (EC 2.7.1.25). Genes: cysC (BA062_34180, A0A318LAU1)
  sulfate + ATP + H(+) = adenosine 5'-phosphosulfate + diphosphate [RHEA:18133]
  adenosine 5'-phosphosulfate + ATP = 3'-phosphoadenylyl sulfate + ADP + H(+) [RHEA:24152]
Step 2 of 3: adenylyl-sulfate kinase (EC 2.7.1.25). Genes: cysC (BA062_10750, A0A318LN79)
  adenosine 5'-phosphosulfate + ATP = 3'-phosphoadenylyl sulfate + ADP + H(+) [RHEA:24152]

Pathway: hydrogen sulfide biosynthesis (sulfur metabolism) in Prauserella flavalba.
